Terpenoid backbone biosynthesis - Streptomyces tubercidicus
KEGG pathway stud00900
Organism: Streptomyces tubercidicus (Prokaryotes > Bacteria > Actinomycetota > Streptomyces)
The steps and any description are KEGG's general ones. This genome's genes are matched to them by orthology.
Class: Metabolism > Metabolism of terpenoids and polyketides

Terpenoids, also known as isoprenoids, are a large class of natural products consisting of isoprene (C5) units. There are two biosynthetic pathways, the mevalonate pathway and the non-mevalonate pathway or the MEP/DOXP pathway, for the terpenoid building blocks: isopentenyl diphosphate (IPP) and dimethylallyl diphosphate (DMAPP). The action of prenyltransferases then generates higher-order building blocks: geranyl diphosphate (GPP), farsenyl diphosphate (FPP), and geranylgeranyl diphosphate (GGPP), which are the precursors of monoterpenoids (C10), sesquiterpenoids (C15), and diterpenoids (C20), respectively. Condensation of these building blocks gives rise to the precursors of sterols (C30) and carotenoids (C40). The MEP/DOXP pathway is absent in higher animals and fungi, but in green plants the MEP/DOXP and mevalonate pathways co-exist in separate cellular compartments. The MEP/DOXP pathway, operating in the plastids, is responsible for the formation of essential oil monoterpenes and linalyl acetate, some sesquiterpenes, diterpenes, and carotenoids and phytol. The mevalonate pathway, operating in the cytosol, gives rise to triterpenes, sterols, and most sesquiterpenes.

[C5 isoprenoid biosynthesis, non-mevalonate pathway (module M00096, complete in this genome)]
(1) D-Glyceraldehyde 3-phosphate + Pyruvate <=> 1-Deoxy-D-xylulose 5-phosphate. Pyruvate + D-Glyceraldehyde 3-phosphate <=> 1-Deoxy-D-xylulose 5-phosphate + CO2 (R05636, EC 2.2.1.7). Catalysed by 1-deoxy-D-xylulose-5-phosphate synthase: dxs (STRTU_001019), dxs (STRTU_001556).
(2) 1-Deoxy-D-xylulose 5-phosphate => 2-C-Methyl-D-erythritol 4-phosphate. 2-C-Methyl-D-erythritol 4-phosphate + NADP+ <=> 1-Deoxy-D-xylulose 5-phosphate + NADPH + H+ (R05688, EC 1.1.1.267). Catalysed by 1-deoxy-D-xylulose-5-phosphate reductoisomerase: dxr (STRTU_001868).
(3) 2-C-Methyl-D-erythritol 4-phosphate => 4-(Cytidine 5'-diphospho)-2-C-methyl-D-erythritol. 2-C-Methyl-D-erythritol 4-phosphate + CTP <=> 4-(Cytidine 5'-diphospho)-2-C-methyl-D-erythritol + Diphosphate (R05633, EC 2.7.7.60). Catalysed by 2-C-methyl-D-erythritol 4-phosphate cytidylyltransferase: ispD (STRTU_002875).
(4) 4-(Cytidine 5'-diphospho)-2-C-methyl-D-erythritol => 2-Phospho-4-(cytidine 5'-diphospho)-2-C-methyl-D-erythritol. 4-(Cytidine 5'-diphospho)-2-C-methyl-D-erythritol + ATP <=> 2-Phospho-4-(cytidine 5'-diphospho)-2-C-methyl-D-erythritol + ADP (R05634, EC 2.7.1.148). Catalysed by 4-diphosphocytidyl-2-C-methyl-D-erythritol kinase: STRTU_004232.
(5) 2-Phospho-4-(cytidine 5'-diphospho)-2-C-methyl-D-erythritol => 2-C-Methyl-D-erythritol 2,4-cyclodiphosphate. 2-Phospho-4-(cytidine 5'-diphospho)-2-C-methyl-D-erythritol <=> 2-C-Methyl-D-erythritol 2,4-cyclodiphosphate + CMP (R05637, EC 4.6.1.12). Catalysed by 2-C-methyl-D-erythritol 2,4-cyclodiphosphate synthase: ispF (STRTU_002874).
(6) 2-C-Methyl-D-erythritol 2,4-cyclodiphosphate => 1-Hydroxy-2-methyl-2-butenyl 4-diphosphate. 2-C-Methyl-D-erythritol 2,4-cyclodiphosphate + 2 Reduced ferredoxin <=> 1-Hydroxy-2-methyl-2-butenyl 4-diphosphate + H2O + 2 Oxidized ferredoxin (R08689, EC 1.17.7.1). Catalysed by (E)-4-hydroxy-3-methylbut-2-enyl-diphosphate synthase: ispG (STRTU_001866). Alternatively: 1-Hydroxy-2-methyl-2-butenyl 4-diphosphate + H2O + Oxidized flavodoxin <=> 2-C-Methyl-D-erythritol 2,4-cyclodiphosphate + Reduced flavodoxin (R10859, EC 1.17.7.3). Catalysed by (E)-4-hydroxy-3-methylbut-2-enyl-diphosphate synthase: ispG.
(7) 1-Hydroxy-2-methyl-2-butenyl 4-diphosphate => Isopentenyl diphosphate. 1-Hydroxy-2-methyl-2-butenyl 4-diphosphate + 2 Reduced ferredoxin + 2 H+ <=> Isopentenyl diphosphate + 2 Oxidized ferredoxin + H2O (R05884, EC 1.17.7.4). Catalysed by 4-hydroxy-3-methylbut-2-en-1-yl diphosphate reductase: STRTU_002420.
(8) Isopentenyl diphosphate <=> Dimethylallyl diphosphate (R01123, EC 5.3.3.2). Catalysed by isopentenyl-diphosphate Delta-isomerase: idi (STRTU_001034).

[C10-C20 isoprenoid biosynthesis, bacteria (module M00364, complete in this genome)]
(1) Dimethylallyl diphosphate + Isopentenyl diphosphate => Geranyl diphosphate. Dimethylallyl diphosphate + Isopentenyl diphosphate <=> Diphosphate + Geranyl diphosphate (R01658, EC 2.5.1.1). Catalysed by geranylgeranyl diphosphate synthase, type I: STRTU_001023.
(2) Geranyl diphosphate + Isopentenyl diphosphate => trans,trans-Farnesyl diphosphate. Geranyl diphosphate + Isopentenyl diphosphate <=> Diphosphate + trans,trans-Farnesyl diphosphate (R02003, EC 2.5.1.10). Catalysed by geranylgeranyl diphosphate synthase, type I: STRTU_001023.
(3) trans,trans-Farnesyl diphosphate + Isopentenyl diphosphate => Geranylgeranyl diphosphate. trans,trans-Farnesyl diphosphate + Isopentenyl diphosphate <=> Diphosphate + Geranylgeranyl diphosphate (R02061, EC 2.5.1.29). Catalysed by geranylgeranyl diphosphate synthase, type I: STRTU_001023.

[Further reactions]
- Acetyl-CoA <=> Acetoacetyl-CoA. 2 Acetyl-CoA <=> CoA + Acetoacetyl-CoA (R00238, EC 2.3.1.9). Catalysed by acetyl-CoA C-acetyltransferase: STRTU_001060, STRTU_002151, STRTU_004305, STRTU_006259.
- trans-Anhydromevalonate 5-phosphate => Isopentenyl phosphate. trans-Anhydromevalonate 5-phosphate <=> Isopentenyl phosphate + CO2 (R12895, EC 4.1.1.126). Catalysed by flavin prenyltransferase: STRTU_003900.
- Geranyl diphosphate + Isopentenyl diphosphate => 2-cis,6-trans-Farnesyl diphosphate. Geranyl diphosphate + Isopentenyl diphosphate <=> 2-cis,6-trans-Farnesyl diphosphate + Diphosphate (R08528, EC 2.5.1.68). Catalysed by short-chain Z-isoprenyl diphosphate synthase: STRTU_002460.
- 1-Hydroxy-2-methyl-2-butenyl 4-diphosphate => Dimethylallyl diphosphate. Dimethylallyl diphosphate + 2 Oxidized ferredoxin + H2O <=> 1-Hydroxy-2-methyl-2-butenyl 4-diphosphate + 2 Reduced ferredoxin + 2 H+ (R08210, EC 1.17.7.4). Catalysed by 4-hydroxy-3-methylbut-2-en-1-yl diphosphate reductase: STRTU_002420.
- trans,trans-Farnesyl diphosphate => di-trans,poly-cis-Undecaprenyl diphosphate. trans,trans-Farnesyl diphosphate + 8 Isopentenyl diphosphate <=> di-trans,poly-cis-Undecaprenyl diphosphate + 8 Diphosphate (R06447, EC 2.5.1.31). Catalysed by undecaprenyl diphosphate synthase: STRTU_004826.

[Compounds on the reference map, across all species]
Pyruvate; Acetyl-CoA; D-Glyceraldehyde 3-phosphate; Isopentenyl diphosphate; Dimethylallyl diphosphate; Acetoacetyl-CoA; Geranyl diphosphate; Geranylgeranyl diphosphate; (S)-3-Hydroxy-3-methylglutaryl-CoA; (R)-Mevalonate; trans,trans-Farnesyl diphosphate; (R)-5-Phosphomevalonate; (2E,6E)-Farnesol; (R)-5-Diphosphomevalonate; all-trans-Hexaprenyl diphosphate; cis-1,4-Polyisoprene; 2-trans,6-trans-Farnesal; all-trans-Nonaprenyl diphosphate; all-trans-Octaprenyl diphosphate; all-trans-Heptaprenyl diphosphate; all-trans-Pentaprenyl diphosphate; Protein C-terminal S-farnesyl-L-cysteine; di-trans,poly-cis-Undecaprenyl diphosphate; Protein C-terminal S-farnesyl-L-cysteine methyl ester; Phytyl diphosphate; ditrans,polycis-Polyprenyl diphosphate; Polyprenol; 2-C-Methyl-D-erythritol 4-phosphate; 4-(Cytidine 5'-diphospho)-2-C-methyl-D-erythritol; 2-Phospho-4-(cytidine 5'-diphospho)-2-C-methyl-D-erythritol; 1-Deoxy-D-xylulose 5-phosphate; 2-C-Methyl-D-erythritol 2,4-cyclodiphosphate; 1-Hydroxy-2-methyl-2-butenyl 4-diphosphate; Isoprene; 2-cis,6-trans-Farnesyl diphosphate; all-trans-Decaprenyl diphosphate; trans,octacis-Decaprenyl diphosphate; Farnesylcysteine; 2-cis,6-cis-Farnesyl diphosphate; tritrans,heptacis-Undecaprenyl diphosphate; trans,polycis-Polyprenyl diphosphate; S-Farnesyl protein; trans,trans-Farnesyl phosphate; Isopentenyl phosphate; (R)-Mevalonate 3-phosphate; (R)-Mevalonate 3,5-bisphosphate; trans-Anhydromevalonate 5-phosphate

[Modules complete in this genome]
- C10-C20 isoprenoid biosynthesis, bacteria (M00364)
- C10-C20 isoprenoid biosynthesis, archaea (M00365)
- C5 isoprenoid biosynthesis, non-mevalonate pathway (M00096)

[Related pathways]
- Glycolysis / Gluconeogenesis; Ubiquinone and other terpenoid-quinone biosynthesis; Cysteine and methionine metabolism; Carotenoid biosynthesis; Sesquiterpenoid and triterpenoid biosynthesis
